Pathway: Aminoacyl-tRNA biosynthesis - Mycobacterium gallinarum
KEGG pathway mgau00970
Organism: Mycobacterium gallinarum (Prokaryotes > Bacteria > Actinomycetota > Mycobacterium)
Projected from a reference pathway through KEGG orthologs, so not all of it need apply to this organism.
Class: Genetic Information Processing > Translation

## Reactions
  L-Asparaginyl-tRNA(Asn) => L-Aspartyl-tRNA(Asn). L-Asparaginyl-tRNA(Asn) + L-Glutamate + Orthophosphate + ADP <=> L-Aspartyl-tRNA(Asn) + L-Glutamine + ATP + H2O (R04212, EC 6.3.5.6). Catalysed by aspartyl-tRNA(Asn)/glutamyl-tRNA(Gln) amidotransferase subunit A: gatA (MGALJ_05560); aspartyl-tRNA(Asn)/glutamyl-tRNA(Gln) amidotransferase subunit B: gatB (MGALJ_05580); aspartyl-tRNA(Asn)/glutamyl-tRNA(Gln) amidotransferase subunit C: gatC (MGALJ_05550).
  Glutaminyl-tRNA => L-Glutamyl-tRNA(Gln). Glutaminyl-tRNA + L-Glutamate + Orthophosphate + ADP <=> L-Glutamyl-tRNA(Gln) + L-Glutamine + ATP + H2O (R03905, EC 6.3.5.7). Catalysed by aspartyl-tRNA(Asn)/glutamyl-tRNA(Gln) amidotransferase subunit A: gatA; aspartyl-tRNA(Asn)/glutamyl-tRNA(Gln) amidotransferase subunit B: gatB; aspartyl-tRNA(Asn)/glutamyl-tRNA(Gln) amidotransferase subunit C: gatC.
  L-Glutamate => L-Glutamyl-tRNA(Glu). tRNA(Glu) + L-Glutamate + ATP <=> L-Glutamyl-tRNA(Glu) + Diphosphate + AMP (R05578, EC 6.1.1.17). Catalysed by glutamyl-tRNA synthetase: gltX_1 (MGALJ_05780), gltX_2 (MGALJ_40730).

## Other genes on the map
  MGALJ_t00010: tRNA-Ala [K14218]
  MGALJ_t00270: tRNA-Ala [K14218]
  MGALJ_t00420: tRNA-Ala [K14218]
  MGALJ_t00190: tRNA-Arg [K14219]
  MGALJ_t00230: tRNA-Arg [K14219]
  MGALJ_t00280: tRNA-Arg [K14219]
  MGALJ_t00380: tRNA-Arg [K14219]
  MGALJ_t00160: tRNA-Asn [K14220]
  MGALJ_t00300: tRNA-Asp [K14221]
  MGALJ_t00060: tRNA-Cys [K14222]
  MGALJ_t00110: tRNA-Cys [K14222]
  MGALJ_t00020: tRNA-Gln [K14223]
  MGALJ_t00260: tRNA-Gln [K14223]
  MGALJ_t00030: tRNA-Glu [K14224]
  MGALJ_t00310: tRNA-Glu [K14224]
  MGALJ_t00070: tRNA-Gly [K14225]
  MGALJ_t00180: tRNA-Gly [K14225]
  MGALJ_t00440: tRNA-Gly [K14225]
  MGALJ_t00200: tRNA-His [K14226]
  MGALJ_t00410: tRNA-Ile [K14227]
  MGALJ_t00090: tRNA-Leu [K14228]
  MGALJ_t00120: tRNA-Leu [K14228]
  MGALJ_t00220: tRNA-Leu [K14228]
  MGALJ_t00250: tRNA-Leu [K14228]
  MGALJ_t00430: tRNA-Leu [K14228]
  MGALJ_t00210: tRNA-Lys [K14229]
  MGALJ_t00320: tRNA-Lys [K14229]
  MGALJ_t00150: tRNA-Met [K14230]
  MGALJ_t00470: tRNA-Met [K14230]
  MGALJ_t00490: tRNA-Met [K14230]
  MGALJ_t00290: tRNA-Phe [K14231]
  MGALJ_t00100: tRNA-Pro [K14232]
  MGALJ_t00170: tRNA-Pro [K14232]
  MGALJ_t00350: tRNA-Pro [K14232]
  MGALJ_t00360: tRNA-Ser [K14233]
  MGALJ_t00370: tRNA-Ser [K14233]
  MGALJ_t00390: tRNA-Ser [K14233]
  MGALJ_t00400: tRNA-Ser [K14233]
  MGALJ_t00330: tRNA-Thr [K14234]
  MGALJ_t00340: tRNA-Thr [K14234]
  MGALJ_t00460: tRNA-Thr [K14234]
  MGALJ_t00480: tRNA-Trp [K14235]
  MGALJ_t00450: tRNA-Tyr [K14236]
  MGALJ_t00050: tRNA-Val [K14237]
  MGALJ_t00080: tRNA-Val [K14237]
  MGALJ_t00140: tRNA-Val [K14237]
